Pathway: Lipoic acid metabolism - Comamonas piscis
KEGG pathway cpis00785
Organism: Comamonas piscis (Prokaryotes > Bacteria > Betaproteobacteria > Comamonas)
Projected from a reference pathway through KEGG orthologs, so not all of it need apply to this organism.
Only part of this genome's gene assignments is listed here.
Class: Metabolism > Metabolism of cofactors and vitamins

[Pyruvate oxidation, pyruvate => acetyl-CoA (module M00307, complete in this genome)]
1. Pyruvate + Thiamin diphosphate => 2-(alpha-Hydroxyethyl)thiamine diphosphate. Pyruvate + Thiamin diphosphate <=> 2-(alpha-Hydroxyethyl)thiamine diphosphate + CO2 (R00014, EC 1.2.4.1). Catalysed by pyruvate dehydrogenase E1 component: aceE (HS961_14025), mdeB (HS961_22725).
2. 2-(alpha-Hydroxyethyl)thiamine diphosphate + Enzyme N6-(lipoyl)lysine <=> [Dihydrolipoyllysine-residue acetyltransferase] S-acetyldihydrolipoyllysine + Thiamin diphosphate (R03270, EC 1.2.4.1). Catalysed by pyruvate dehydrogenase E1 component: aceE, mdeB.
3. [Dihydrolipoyllysine-residue acetyltransferase] S-acetyldihydrolipoyllysine => Acetyl-CoA + Enzyme N6-(dihydrolipoyl)lysine. Acetyl-CoA + Enzyme N6-(dihydrolipoyl)lysine <=> CoA + [Dihydrolipoyllysine-residue acetyltransferase] S-acetyldihydrolipoyllysine (R02569, EC 2.3.1.12). Catalysed by pyruvate dehydrogenase E2 component (dihydrolipoyllysine-residue acetyltransferase): aceF (HS961_14020).
  Alternative to steps 1-3: Pyruvate => Acetyl-CoA. Pyruvate + CoA + NAD+ <=> Acetyl-CoA + CO2 + NADH + H+ (R00209, EC 1.2.1.104). Catalysed by pyruvate dehydrogenase E1 component: aceE, mdeB; dihydrolipoyl dehydrogenase: lpdA (HS961_13300), lpdA (HS961_14015); pyruvate dehydrogenase E2 component (dihydrolipoyllysine-residue acetyltransferase): aceF.
4. Enzyme N6-(dihydrolipoyl)lysine <=> Enzyme N6-(lipoyl)lysine. Enzyme N6-(dihydrolipoyl)lysine + NAD+ <=> Enzyme N6-(lipoyl)lysine + NADH + H+ (R07618, EC 1.8.1.4). Catalysed by dihydrolipoyl dehydrogenase: lpdA.

[Lipoic acid biosynthesis, plants and bacteria, octanoyl-ACP => dihydrolipoyl-E2/H (module M00881, complete in this genome)]
1. Octanoyl-[acp] => [Lipoyl-carrier protein E2]-N6-octanoyl-L-lysine. Octanoyl-[acp] + Lipoyl-carrier protein E2 <=> [Lipoyl-carrier protein E2]-N6-octanoyl-L-lysine + Acyl-carrier protein (R12427, EC 2.3.1.181). Catalysed by lipoyl(octanoyl) transferase: lipB (HS961_00620).
2. [Lipoyl-carrier protein E2]-N6-octanoyl-L-lysine => Enzyme N6-(dihydrolipoyl)lysine. [Lipoyl-carrier protein E2]-N6-octanoyl-L-lysine + [Fe-S] cluster scaffold protein carrying a [4Fe-4S]2+ cluster + 2 S-Adenosyl-L-methionine + 2 Reduced [2Fe-2S] ferredoxin + 8 H+ <=> Enzyme N6-(dihydrolipoyl)lysine + [Fe-S] cluster scaffold protein + 2 Hydrogen sulfide + 4 Fe2+ + 2 L-Methionine + 2 5'-Deoxyadenosine + 2 Oxidized [2Fe-2S] ferredoxin (R12423, EC 2.8.1.8). Catalysed by lipoyl synthase: lipA (HS961_00625).
3. From the substrate of step 1: Octanoyl-[acp] => [Glycine cleavage system H]-N6-octanoyl-L-lysine. Octanoyl-[acp] + Glycine cleavage system H <=> [Glycine cleavage system H]-N6-octanoyl-L-lysine + Acyl-carrier protein (R12428, EC 2.3.1.181). Catalysed by lipoyl(octanoyl) transferase: lipB.
4. [Glycine cleavage system H]-N6-octanoyl-L-lysine => Dihydrolipoylprotein. [Glycine cleavage system H]-N6-octanoyl-L-lysine + [Fe-S] cluster scaffold protein carrying a [4Fe-4S]2+ cluster + 2 S-Adenosyl-L-methionine + 2 Reduced [2Fe-2S] ferredoxin + 8 H+ <=> Dihydrolipoylprotein + [Fe-S] cluster scaffold protein + 2 Hydrogen sulfide + 4 Fe2+ + 2 L-Methionine + 2 5'-Deoxyadenosine + 2 Oxidized [2Fe-2S] ferredoxin (R12424, EC 2.8.1.8). Catalysed by lipoyl synthase: lipA.

[Glycine cleavage system (module M00621, complete in this genome)]
1. Glycine + Lipoylprotein <=> [Protein]-S8-aminomethyldihydrolipoyllysine + CO2 (R03425, EC 1.4.4.2). Catalysed by glycine cleavage system P protein (glycine dehydrogenase): gcvP (HS961_16050).
2. [Protein]-S8-aminomethyldihydrolipoyllysine + Tetrahydrofolate <=> Dihydrolipoylprotein + 5,10-Methylenetetrahydrofolate + Ammonia (R04125, EC 2.1.2.10). Catalysed by glycine cleavage system T protein (aminomethyltransferase): gcvT (HS961_16040).
3. Dihydrolipoylprotein <=> Lipoylprotein. Dihydrolipoylprotein + NAD+ <=> Lipoylprotein + NADH + H+ (R03815, EC 1.8.1.4). Catalysed by dihydrolipoyl dehydrogenase: lpdA.
4. From the substrate of step 2: Glycine + Tetrahydrofolate => Ammonia + 5,10-Methylenetetrahydrofolate. Glycine + Tetrahydrofolate + NAD+ <=> 5,10-Methylenetetrahydrofolate + Ammonia + CO2 + NADH + H+ (R01221, EC 1.4.1.27). Catalysed by glycine cleavage system P protein (glycine dehydrogenase): gcvP; dihydrolipoyl dehydrogenase: lpdA; glycine cleavage system T protein (aminomethyltransferase): gcvT; glycine cleavage system H protein: gcvH (HS961_16045).

[Further reactions]
  [Dihydrolipoyllysine-residue succinyltransferase] S-glutaryldihydrolipoyllysine => Enzyme N6-(dihydrolipoyl)lysine + Glutaryl-CoA. Glutaryl-CoA + Enzyme N6-(dihydrolipoyl)lysine <=> CoA + [Dihydrolipoyllysine-residue succinyltransferase] S-glutaryldihydrolipoyllysine (R02571, EC 2.3.1.61). Catalysed by 2-oxoglutarate dehydrogenase E2 component (dihydrolipoamide succinyltransferase): odhB (HS961_13290).
  [Dihydrolipoyllysine-residue succinyltransferase] S-succinyldihydrolipoyllysine => Succinyl-CoA + Enzyme N6-(dihydrolipoyl)lysine. Succinyl-CoA + Enzyme N6-(dihydrolipoyl)lysine <=> CoA + [Dihydrolipoyllysine-residue succinyltransferase] S-succinyldihydrolipoyllysine (R02570, EC 2.3.1.61). Catalysed by 2-oxoglutarate dehydrogenase E2 component (dihydrolipoamide succinyltransferase): odhB.

[Modules complete in this genome]
  Glycine cleavage system (M00621)
  Pyruvate oxidation, pyruvate => acetyl-CoA (M00307)
  Lipoic acid biosynthesis, plants and bacteria, octanoyl-ACP => dihydrolipoyl-E2/H (M00881)
